EMBL GEMs Azohydromonas australica DSM 1124: Reactions with no subsystem
Organism: Azohydromonas australica DSM 1124
23 reactions and 17 genes.

reaction | equation | compartment | EC | gene rule | PMID
ALCD3: Alcohol dehydrogenase (propanol) | NAD+ + 1-Propanol <=> H+ + NADH + Propanal | cytosol | 1.1.1.202 | WP_029000155.1 | -
ASR2: Arsenate reductase (thioredoxin) | Arsenate + Reduced thioredoxin => Arsenite + H2O + Oxidized thioredoxin | cytosol | 1.20.4.4 | WP_029001920.1 | -
CYSS2 | O-Acetyl-L-serine + Thiosulfate => Acetate + S-Sulfo-L-cysteine | cytosol | 2.5.1.47 | WP_028999452.1 | -
SCYSSL_1: SCYSSL | 2 Reduced glutathione + S-Sulfo-L-cysteine <=> L-Cysteine + Oxidized glutathione + H+ + Sulfite | cytosol | - | - | -
Growth: Biomass reaction | 0.000215957 10-Formyltetrahydrofolate + 0.497466 L-Alanine + 0.000215957 S-Adenosyl-L-methionine + 0.286451 L-Arginine + 0.233442 L-Asparagine + 0.233442 L-Aspartate + 52.4155 ATP + 0.00504062 Calcium + 0.00504062 Chloride + 0.000557809 CoA + 9.68419e-05 Co2+ + 0.129292 CTP + 0.000686609 Cu2+ + 0.0886878 L-Cysteine + 0.0253397 DATP + 0.0261638 DCTP + 0.0261638 DGTP + 0.0253397 DTTP + 0.000215957 FAD + 0.00650293 Fe2+ + 0.00756142 Fe3+ + 0.254849 L-Glutamine + 0.254849 L-Glutamate + 0.59329 Glycine + 0.208303 GTP + 47.0666 H2O + 0.0917461 L-Histidine + 0.281354 L-Isoleucine + 0.189029 Potassium + 0.436303 L-Leucine + 0.332324 L-Lysine + 0.148832 L-Methionine + 0.00840103 Magnesium + 0.000215957 5,10-Methylenetetrahydrofolate + 0.000669178 Mn2+ + 9.68419e-05 Menaquinol 8 + 0.00177318 NAD+ + 0.000432883 NADP+ + 0.179414 L-Phenylalanine + 0.214074 L-Proline + 0.000215957 Pyridoxal 5'-phosphate + 0.000215957 Riboflavin + 0.208977 L-Serine + 0.004201 Sulfate + 0.000215957 5,6,7,8-Tetrahydrofolate + 0.000215957 Thiamine diphosphate + 0.245675 L-Threonine + 0.0550478 L-Tryptophan + 0.133541 L-Tyrosine + 0.0968419 Undecaprenyl-diphospho-N-acetylmuramoyl-(N-acetylglucosamine)-L-ala-D-glu-meso-2,6-diaminopimeloyl-D-ala-D-ala + 0.139553 UTP + 0.409798 L-Valine + 0.000330231 Zinc => 52.2462 ADP + 52.2462 H+ + 52.242 Phosphate + 0.749462 Diphosphate | cytosol | - | - | -
ECOAH5_2: 3 hydroxyacyl CoA dehydratase  3 hydroxydodecanoyl CoA | (S)-3-Hydroxydodecanoyl-CoA <=> H2O + Trans Dodec 2 enoyl CoA | cytosol | - | WP_029000607.1 or WP_051242527.1 | -
GRXR: Glutaredoxin reductase | Glutaredoxin (oxidized) + 2 Reduced glutathione => Glutaredoxin (reduced) + Oxidized glutathione | cytosol | 1.8.4.2 | WP_028996409.1 or WP_028996459.1 | -
GTHPe_1: Glutathione peroxidase | Oxidized glutathione + 2 H2O <=> 2 Reduced glutathione + Hydrogen peroxide | extracellular space | - | WP_029001499.1 | -
HACD1_2: 3 hydroxyacyl CoA dehydrogenase  acetoacetyl CoA | Acetoacetyl-CoA + H+ + NADH <=> NAD+ + S 3 Hydroxybutyryl CoA | cytosol | - | WP_029000764.1 or WP_029001171.1 | -
ECOAH1_2: 3 hydroxyacyl CoA dehydratase  3 hydroxybutanoyl CoA | S 3 Hydroxybutyryl CoA <=> Crotonoyl-CoA + H2O | cytosol | - | WP_029000607.1 or WP_051242527.1 | -
HOPNTAL3 | 4-Hydroxy-2-oxopentanoate => Acetaldehyde + Pyruvate | cytosol | 4.1.3.39 | WP_029002137.1 | -
ALCD2yi: Alcohol dehydrogenase (ethanol, NADP) | Acetaldehyde + H+ + NADPH => Ethanol + NADP+ | cytosol | 1.1.1.71 | WP_029001930.1 | -
AOR_CL: Acetaldehyde:ferredoxin oxidoreductase | Acetaldehyde + H2O + Ferredoxin (oxidized form 4:2) => Acetate + 3 H+ + Ferredoxin (reduced form 4:2) | cytosol | - | WP_029000732.1 | -
ALAD_syn: L-alanine dehydrogenase | H+ + NADH + Ammonium + Pyruvate => L-Alanine + H2O + NAD+ | cytosol | 1.4.1.1 | WP_028997239.1 | -
KAT2: 3-ketoacyl-CoA thiolase | 3-Oxohexanoyl-CoA + CoA => Acetyl-CoA + Butanoyl-CoA | cytosol | 2.3.1.9 | WP_028997970.1 or WP_028998295.1 | -
HMGCOASi: Hydroxymethylglutaryl CoA synthase (ir) | Acetoacetyl-CoA + Acetyl-CoA + H2O => CoA + H+ + Hydroxymethylglutaryl CoA | cytosol | 2.3.3.10 | - | -
KAT3: 3-ketoacyl-CoA thiolase | 3-Oxooctanoyl-CoA + CoA => Acetyl-CoA + Hexanoyl-CoA (n-C6:0CoA) | cytosol | 2.3.1.9 | WP_028998295.1 | -
KAT4: 3-ketoacyl-CoA thiolase | 3-Oxodecanoyl-CoA + CoA => Acetyl-CoA + Octanoyl-CoA (n-C8:0CoA) | cytosol | 2.3.1.9 | WP_028998295.1 | -
KAT5: 3-ketoacyl-CoA thiolase | 3-Oxododecanoyl-CoA + CoA => Acetyl-CoA + Decanoyl-CoA (n-C10:0CoA) | cytosol | 2.3.1.9 | WP_028998295.1 | -
KAT6: 3-ketoacyl-CoA thiolase | 3-Oxotetradecanoyl-CoA + CoA => Acetyl-CoA + Dodecanoyl-CoA (n-C12:0CoA) | cytosol | 2.3.1.9 | WP_028998295.1 | -
KAT7: 3-ketoacyl-CoA thiolase | 3-Oxohexadecanoyl-CoA + CoA => Acetyl-CoA + Tetradecanoyl-CoA (n-C14:0CoA) | cytosol | 2.3.1.9 | WP_028998295.1 | -
PGM_1: Phosphoglycerate mutase | 3-Phospho-D-glycerate <=> D-Glycerate 2-phosphate | cytosol | 5.4.2.12 | WP_028996872.1 | -
XYLI2i: Xylose isomerase | D-Fructose => D-Glucose | cytosol | 5.3.1.5 | - | -